Glycolysis in Fusarium sporotrichioides

Class: Carbohydrate degradation. Proteins placed by automatic annotation (unreviewed entries).

Sub-pathway: D-glyceraldehyde 3-phosphate and glycerone phosphate from D-glucose
Step 1 of 4: hexokinase (EC 2.7.1.1); glucokinase (EC 2.7.1.2). Genes: FSPOR_3016 (A0A395SHN8)
  D-glucose + ATP = D-glucose 6-phosphate + ADP + H(+) [RHEA:17825]
  a D-hexose + ATP = a D-hexose 6-phosphate + ADP + H(+) [RHEA:22740]
  D-fructose + ATP = D-fructose 6-phosphate + ADP + H(+) [RHEA:16125]
Step 1 of 4: hexokinase (EC 2.7.1.1). Genes: FSPOR_10135 (A0A395RLZ6)
  a D-hexose + ATP = a D-hexose 6-phosphate + ADP + H(+) [RHEA:22740]
  D-fructose + ATP = D-fructose 6-phosphate + ADP + H(+) [RHEA:16125]
Step 2 of 4: glucose-6-phosphate isomerase (EC 5.3.1.9). Genes: pgi (FSPOR_4991, A0A395S8N3)
  alpha-D-glucose 6-phosphate = beta-D-fructose 6-phosphate [RHEA:11816]
Step 3 of 4: 6-phosphofructokinase (EC 2.7.1.11). Genes: FSPOR_4748 (A0A395SBA1)
  beta-D-fructose 6-phosphate + ATP = beta-D-fructose 1,6-bisphosphate + ADP + H(+) [RHEA:16109]
Step 4 of 4: fructose-bisphosphate aldolase (EC 4.1.2.13). Genes: FSPOR_9725 (A0A395RNL9), FSPOR_7108 (A0A395S0T6), FSPOR_5175 (A0A395S8F2)
  beta-D-fructose 1,6-bisphosphate = D-glyceraldehyde 3-phosphate + dihydroxyacetone phosphate [RHEA:14729]

Sub-pathway: D-glyceraldehyde 3-phosphate from glycerone phosphate
Step 1 of 1: triose-phosphate isomerase (EC 5.3.1.1). Genes: FSPOR_705 (A0A395STU3)
  D-glyceraldehyde 3-phosphate = dihydroxyacetone phosphate [RHEA:18585]

Sub-pathway: pyruvate from D-glyceraldehyde 3-phosphate
Step 1 of 5: glyceraldehyde-3-phosphate dehydrogenase (phosphorylating) (EC 1.2.1.12); glyceraldehyde-3-phosphate dehydrogenase (NAD(P)(+)) (phosphorylating) (EC 1.2.1.59). Genes: FSPOR_8167 (A0A395RWF8)
  D-glyceraldehyde 3-phosphate + phosphate + NAD(+) = (2R)-3-phospho-glyceroyl phosphate + NADH + H(+) [RHEA:10300]
Step 3 of 5: phosphoglycerate mutase (2,3-diphosphoglycerate-dependent) (EC 5.4.2.11); phosphoglycerate mutase (2,3-diphosphoglycerate-independent) (EC 5.4.2.12). Genes: FSPOR_2312 (A0A395SKN2)
  (2R)-2-phosphoglycerate = (2R)-3-phosphoglycerate [RHEA:15901]
Step 4 of 5: phosphopyruvate hydratase (EC 4.2.1.11). Genes: FSPOR_2575 (A0A395SK77)
  (2R)-2-phosphoglycerate = phosphoenolpyruvate + H2O [RHEA:10164]
Step 5 of 5: pyruvate kinase (EC 2.7.1.40). Genes: FSPOR_1531 (A0A395SNX0)
  pyruvate + ATP = phosphoenolpyruvate + ADP + H(+) [RHEA:18157]

Not placed at a step:
Other members. Genes: FSPOR_11776 (A0A395RFB0), FSPOR_7632 (A0A395RXK0), FSPOR_3505 (A0A395SGF6), FSPOR_1751 (A0A395SNV8)
